Path2Models BMID000000142276: Nicotinate and nicotinamide metabolism
Organism: Dictyostelium purpureum
10 reactions and 8 genes.
The model assigns no subsystems; reactions are grouped by the KEGG pathway of their KEGG reaction, so a group may be only a fragment of its pathway. Arrows are two-way because the pipeline did not curate directions.

reaction | equation | compartment | EC | gene rule | PMID
MNXR55770_i: Nicotinate-nucleotide:pyrophosphate phosphoribosyltransferase (carboxylating) | 2 H(+) + 5-phosphoribosyl diphosphate + quinolinate(2-) <=> diphosphate(3-) + CO(2) + nicotinate beta-D-ribonucleotide | intracellular | 2.4.2.19 | DICPUDRAFT_59260 | -
MNXR3870_i: Nicotinate D-ribonucleotide phosphohydrolase | nicotinate beta-D-ribonucleotide + H2O <=> beta-D-ribosylnicotinate + phosphate | intracellular | 3.1.3.5 | DICPUDRAFT_49670 | -
MNXR3836_i: ATP:nicotinamide-nucleotide adenylyltransferase | H(+) + nicotinate beta-D-ribonucleotide + ATP <=> diphosphate(3-) + deamido-NAD(2-) | intracellular | 2.7.7.1, 2.7.7.18 | DICPUDRAFT_159629 | -
MNXR33034_i: Deamido-NAD+:L-glutamine amido-ligase (AMP-forming) | H2O + ATP + deamido-NAD(2-) + L-glutamine zwitterion <=> H(+) + diphosphate(3-) + AMP + NAD(+) + L-glutamate | intracellular | 6.3.1.5, 6.3.5.1 | DICPUDRAFT_56621 | -
MNXR3827_i: ATP:nicotinamide-nucleotide adenylyltransferase | H(+) + ATP + beta-nicotinamide D-ribonucleotide <=> diphosphate(3-) + NAD(+) | intracellular | 2.7.7.1, 2.7.7.18 | DICPUDRAFT_159629 | -
MNXR3759_i: ATP:NAD+ 2'-phosphotransferase | H(+) + NADP(+) + ADP <=> ATP + NAD(+) | intracellular | 2.7.1.23 | DICPUDRAFT_155765 or DICPUDRAFT_18795 or DICPUDRAFT_159091 | -
MNXR3771_i: NADPH:NAD+ oxidoreductase | NADPH + NAD(+) <=> NADH(2-) + NADP(+) | intracellular | 1.6.1.1, 1.6.1.2 | DICPUDRAFT_159091 or DICPUDRAFT_155765 or DICPUDRAFT_18795 | -
MNXR3769_i: deamido-NAD+:ammonia ligase (AMP-forming) | H(+) + diphosphate(3-) + AMP + NAD(+) <=> NH4(+) + ATP + deamido-NAD(2-) | intracellular | 6.3.1.5, 6.3.5.1 | DICPUDRAFT_56621 | -
MNXR55749_i: Nicotinate D-ribonucleotide:diphosphate phosphoribosyltransferase | H(+) + nicotinate + 5-phosphoribosyl diphosphate <=> diphosphate(3-) + nicotinate beta-D-ribonucleotide | intracellular | 2.4.2.11 | DICPUDRAFT_154831 | -
MNXR15016_i: Nicotinamide ribonucleotide phosphohydrolase | H2O + beta-nicotinamide D-ribonucleotide <=> beta-nicotinamide D-riboside + phosphate | intracellular | 3.1.3.5 | DICPUDRAFT_49670 | -